# Protein export - Mycobacterium antarcticum
KEGG pathway myq03060
Organism: Mycobacterium antarcticum (Prokaryotes > Bacteria > Actinomycetota > Mycolicibacterium)
Projected from a reference pathway through KEGG orthologs, so not all of it need apply to this organism.
Only part of this genome's gene assignments is listed here.
Class: Genetic Information Processing > Folding, sorting and degradation

The protein export is the active transport of proteins from the cytoplasm to the exterior of the cell, or to the periplasmic compartment in Gram-negative bacteria. The sec dependent pathway is the general protein export system that transports newly synthesized proteins into or across the cell membrane. The translocation channel is formed from a conserved trimeric membrane protein complex, called the Sec61/SecY complex. The twin-arginine translocation (Tat) pathway is another protein transport system that transports folded proteins in bacteria, archaea, and chloroplasts. Many Tat systems comprise three functionally different membrane proteins, TatA, TatB, and TatC, but TatA and TatE seem to have overlapping functions, with TatA having by far the more important role.

Genes:
- secA2 (TUM20985_26940): preprotein translocase subunit SecA [K03070; EC 7.4.2.8]
- secA1 (TUM20985_43730): preprotein translocase subunit SecA [K03070; EC 7.4.2.8]
- secE (TUM20985_48190): preprotein translocase subunit SecE [K03073]
- secF (TUM20985_33040): preprotein translocase subunit SecF [K03074]
- secG (TUM20985_31730): preprotein translocase subunit SecG [K03075]
- secY (TUM20985_46620): preprotein translocase subunit SecY [K03076]
- lepB (TUM20985_36900): signal peptidase I [K03100; EC 3.4.21.89]
- lspA (TUM20985_30960): signal peptidase II [K03101; EC 3.4.23.36]
- ffh (TUM20985_37060): signal recognition particle subunit SRP54 [K03106; EC 3.6.5.4]
- tatA (TUM20985_23290): sec-independent protein translocase protein TatA [K03116]
- tatB (TUM20985_13760): sec-independent protein translocase protein TatB [K03117]
- tatC (TUM20985_23300): sec-independent protein translocase protein TatC [K03118]
